FoF1-type ATP synthase in Runella slithyformis DSM 19594

Genome GCF_000218895.1 (Bacteroidota); 8 of 12 orthologous groups present.

- AtpA, FoF1-type ATP synthase, alpha subunit (COG0056; EC 7.1.2.2): RUNSL_RS04710 (WP_013926702.1, 525 aa)
- AtpD, FoF1-type ATP synthase, beta subunit (COG0055; EC 7.1.2.2): RUNSL_RS07955 (WP_013927358.1, 506 aa)
- AtpG, FoF1-type ATP synthase, gamma subunit (COG0224; EC 7.1.2.2): RUNSL_RS04720 (WP_013926704.1, 296 aa)
- AtpH, FoF1-type ATP synthase, delta subunit (COG0712; EC 7.1.2.2): RUNSL_RS00705 (WP_013925924.1, 178 aa)
- AtpC, FoF1-type ATP synthase, epsilon subunit (COG0355; EC 7.1.2.2): RUNSL_RS07950 (WP_013927357.1, 79 aa)
- AtpB, FoF1-type ATP synthase, membrane subunit a (COG0356; EC 7.1.2.2): RUNSL_RS00720 (WP_013925927.1, 365 aa)
- AtpF, FoF1-type ATP synthase, membrane subunit b or b' (COG0711; EC 7.1.2.2): RUNSL_RS00710 (WP_013925925.1, 164 aa)
- AtpE, FoF1-type ATP synthase, membrane subunit c/Archaeal/vacuolar-type H+-ATPase, subunit K (COG0636; EC 7.1.2.2): RUNSL_RS00715 (WP_013925926.1, 87 aa)
Not found in this genome: AtpI (COG3312), AtpZ (COG5336), Atp1 (COG5756), AtpR (COG5757)
